Organism: Methylophilales bacterium MBRS-H7. Proteins placed by automatic annotation (unreviewed entries).

Member: molybdopterin synthase (EC 2.8.1.12). Genes: VI33_00500 (A0A0H4IWG4)
  2 [molybdopterin-synthase sulfur-carrier protein]-C-terminal-Gly-aminoethanethioate + cyclic pyranopterin phosphate + H2O = molybdopterin + 2 [molybdopterin-synthase sulfur-carrier protein]-C-terminal Gly-Gly + 2 H(+) [RHEA:26333]
Member: molybdopterin adenylyltransferase (EC 2.7.7.75). Genes: mogA (VI33_05110, A0A0H4J2U0)
  molybdopterin + ATP + H(+) = adenylyl-molybdopterin + diphosphate [RHEA:31331]
Member: molybdopterin molybdotransferase (EC 2.10.1.1). Genes: VI33_04650 (A0A0H4J2N1)
  adenylyl-molybdopterin + molybdate = Mo-molybdopterin + AMP + H(+) [RHEA:35047]
Member: GTP 3',8-cyclase (EC 4.1.99.22). Genes: moaA (VI33_04660, A0A0H4J1T1)
  GTP + AH2 + S-adenosyl-L-methionine = (8S)-3',8-cyclo-7,8-dihydroguanosine 5'-triphosphate + 5'-deoxyadenosine + L-methionine + A + H(+) [RHEA:49576]
Member: cyclic pyranopterin monophosphate synthase (EC 4.6.1.17). Genes: VI33_02775 (A0A0H4J1N5)
  (8S)-3',8-cyclo-7,8-dihydroguanosine 5'-triphosphate = cyclic pyranopterin phosphate + diphosphate [RHEA:49580]
Other members. Genes: VI33_00505 (A0A0H4J9X3)

Pathway: molybdopterin biosynthesis (cofactor biosynthesis) in Methylophilales bacterium MBRS-H7.
